Type III secretion system in Paraclostridium bifermentans DSM 14991

Genome GCF_019916025.1 (Clostridia); 6 of 37 orthologous groups present.

- FlgN, Flagellar biosynthesis/type III secretory pathway chaperone FlgN (COG3418): KXZ80_RS11930 (WP_021433689.1, 137 aa)
- MltE, Lytic murein transglycosylase or regulatory protein (may contain LysM/invasin domain), includes type III secretion system proteins IagB/IpgF/YsaH (COG0741): KXZ80_RS02295 (WP_021434006.1, 167 aa), KXZ80_RS03050 (WP_021432029.1, 189 aa), KXZ80_RS11955 (WP_021433694.1, 231 aa)
- SctL, Flagellar biosynthesis/Type III secretion system stator protein FliH/YscL/OrgB/HrpE, SctL family (COG1317): KXZ80_RS11850 (WP_021433674.1, 257 aa)
- SctN, Flagellar biosynthesis/Type III secretion system ATPase FliI/YscN/InvC/EscN, SctN family (COG1157): KXZ80_RS11845 (WP_021433673.1, 435 aa)
- SctQ, Flagellar biosynthesis/Type III secretion system protein FliN/YscQ/SpaO/HrcQ, SctQ family (COG1886): KXZ80_RS11185 (WP_021433557.1, 87 aa), KXZ80_RS11940 (WP_021433691.1, 107 aa)
- YopM, Type III secretion system effector YopM, contains leucine-rich repeats (COG4886): KXZ80_RS07925 (WP_021432942.1, 364 aa), KXZ80_RS17490 (WP_021434348.1, 330 aa)
Not found in this genome: LcrH (COG6021), LcrQ (COG6030), SctA (COG6009), SctB (COG6010), SctD (COG6011), SctE (COG5613), SctF (COG6012), SctG (COG3126), SctI (COG6013), SctJ (COG4669), SctK (COG6014), SctO (COG6015), SctP (COG6016), SctR (COG4790), SctS (COG4794), SctT (COG4791), SctU (COG4792), SctV (COG4789), SctW (COG6017), SycN (COG6023), TyeA (COG6024), YlqH (COG2257), YopE (COG6025), YopH (COG5599), YopP (COG6026), YopR (COG6028), YopT (COG6029), YscB (COG6020), YscE (COG6019), YscG (COG6018), YscX (COG6022)
